Pyrroloquinoline quinone biosynthesis in Halomonas salipaludis

Class: Cofactor biosynthesis. Proteins placed by automatic annotation (unreviewed entries).

Member: pyrroloquinoline-quinone synthase (EC 1.3.3.11). Genes: pqqC (CK498_18925, A0A2A2ERP7)
  6-(2-amino-2-carboxyethyl)-7,8-dioxo-1,2,3,4,7,8-hexahydroquinoline-2,4-dicarboxylate + 3 O2 = pyrroloquinoline quinone + 2 H2O2 + 2 H2O + H(+) [RHEA:10692]
Member: PqqA peptide cyclase (EC 1.21.98.4). Genes: pqqE (CK498_18935, A0A2A2ES87)
  [PQQ precursor protein] + S-adenosyl-L-methionine = E-Y cross-linked-[PQQ precursor protein] + 5'-deoxyadenosine + L-methionine + H(+) [RHEA:56836]
Other members. Genes: pqqD (CK498_18930, A0A2A2EP36), pqqA (CK498_18915, A0A2A2ERD8), pqqB (CK498_18920, A0A2A2ES59)
